Glycolysis in Haloterrigena alkaliphila

Class: Carbohydrate degradation. Proteins placed by automatic annotation (unreviewed entries).

Sub-pathway: D-glyceraldehyde 3-phosphate and glycerone phosphate from D-glucose
Step 2 of 4: glucose-6-phosphate isomerase (EC 5.3.1.9). Genes: pgi (J0X25_10955, A0A8A2VB44)
  alpha-D-glucose 6-phosphate = beta-D-fructose 6-phosphate [RHEA:11816]

Sub-pathway: D-glyceraldehyde 3-phosphate from glycerone phosphate
Step 1 of 1: triose-phosphate isomerase (EC 5.3.1.1). Genes: tpiA (J0X25_16230, A0A8A2VBP7)
  D-glyceraldehyde 3-phosphate = dihydroxyacetone phosphate [RHEA:18585]

Sub-pathway: pyruvate from D-glyceraldehyde 3-phosphate
Step 1 of 5: glyceraldehyde-3-phosphate dehydrogenase (phosphorylating) (EC 1.2.1.12); glyceraldehyde-3-phosphate dehydrogenase (NAD(P)(+)) (phosphorylating) (EC 1.2.1.59). Genes: gap (J0X25_07830, A0A8A2VHN4)
  D-glyceraldehyde 3-phosphate + phosphate + NAD(+) = (2R)-3-phospho-glyceroyl phosphate + NADH + H(+) [RHEA:10300]
  D-glyceraldehyde 3-phosphate + phosphate + NADP(+) = (2R)-3-phospho-glyceroyl phosphate + NADPH + H(+) [RHEA:10296]
Step 2 of 5: phosphoglycerate kinase (EC 2.7.2.3). Genes: pgk (J0X25_14825, A0A8A2VE50)
  (2R)-3-phosphoglycerate + ATP = (2R)-3-phospho-glyceroyl phosphate + ADP [RHEA:14801]
Step 3 of 5: phosphoglycerate mutase (2,3-diphosphoglycerate-dependent) (EC 5.4.2.11); phosphoglycerate mutase (2,3-diphosphoglycerate-independent) (EC 5.4.2.12). Genes: gpmI (J0X25_10425, A0A8A2VCC5)
  (2R)-2-phosphoglycerate = (2R)-3-phosphoglycerate [RHEA:15901]
Step 4 of 5: phosphopyruvate hydratase (EC 4.2.1.11). Genes: eno (J0X25_18690, A0A8A2VBD6)
  (2R)-2-phosphoglycerate = phosphoenolpyruvate + H2O [RHEA:10164]
Step 5 of 5: pyruvate kinase (EC 2.7.1.40). Genes: pyk (J0X25_11180, A0A8A2VIE1)
  pyruvate + ATP = phosphoenolpyruvate + ADP + H(+) [RHEA:18157]
